Transport, Inner Membrane in Herbaspirillum seropedicae Z67 (part 1 of 2)
Subsystem of EMBL GEMs Herbaspirillum seropedicae Z67, a genome-scale metabolic model of Herbaspirillum seropedicae Z67. It holds 180 reactions and 133 genes.
The model file names no subsystems; reactions are grouped by the subsystem or pathway that their identifiers have in BiGG, VMH, KEGG or MetaCyc, so a group may be only a fragment of its pathway.

1. 2-Acyl-sn-glycero-3-phosphatidate (n-C12:0) transporter via facilitated diffusion (periplasm) (2AGPA120tipp)
   2-dodecanoyl-sn-glycerol 3-phosphate [periplasm] => 2-dodecanoyl-sn-glycerol 3-phosphate [cytosol]
   Genes: lplT [WP_013234129_1]

2. 2-Acyl-sn-glycero-3-phosphatidate (n-C14:0) transporter via facilitated diffusion (periplasm) (2AGPA140tipp)
   2-tetradecanoyl-sn-glycerol 3-phosphate [periplasm] => 2-tetradecanoyl-sn-glycerol 3-phosphate [cytosol]
   Genes: lplT [WP_013234129_1]

3. 2-Acyl-sn-glycero-3-phosphatidate (n-C14:1) transporter via facilitated diffusion (periplasm) (2AGPA141tipp)
   2-tetradec-7-enoyl-sn-glycerol 3-phosphate [periplasm] => 2-tetradec-7-enoyl-sn-glycerol 3-phosphate [cytosol]
   Genes: lplT [WP_013234129_1]

4. 2-Acyl-sn-glycero-3-phosphatidate (n-C16:0) transporter via facilitated diffusion (periplasm) (2AGPA160tipp)
   2-hexadecanoyl-sn-glycerol 3-phosphate [periplasm] => 2-hexadecanoyl-sn-glycerol 3-phosphate [cytosol]
   Genes: lplT [WP_013234129_1]

5. 2-Acyl-sn-glycero-3-phosphatidate (n-C16:1) transporter via facilitated diffusion (periplasm) (2AGPA161tipp)
   2-hexadec-9-enoyl-sn-glycerol 3-phosphate [periplasm] => 2-hexadec-9-enoyl-sn-glycerol 3-phosphate [cytosol]
   Genes: lplT [WP_013234129_1]

6. 2-Acyl-sn-glycero-3-phosphatidate (n-C18:0) transporter via facilitated diffusion (periplasm) (2AGPA180tipp)
   2-octadecanoyl-sn-glycerol 3-phosphate [periplasm] => 2-octadecanoyl-sn-glycerol 3-phosphate [cytosol]
   Genes: lplT [WP_013234129_1]

7. 2-Acyl-sn-glycero-3-phosphatidate (n-C18:1) transporter via facilitated diffusion (periplasm) (2AGPA181tipp)
   2-octadec-11-enoyl-sn-glycerol 3-phosphate [periplasm] => 2-octadec-11-enoyl-sn-glycerol 3-phosphate [cytosol]
   Genes: lplT [WP_013234129_1]

8. 2-Acyl-sn-glycero-3-phosphoethanolamine (n-C12:0) transporter via facilitated diffusion (periplasm) (2AGPE120tipp)
   2-Acyl-sn-glycero-3-phosphoethanolamine (n-C12:0) [periplasm] => 2-Acyl-sn-glycero-3-phosphoethanolamine (n-C12:0) [cytosol]
   Genes: lplT [WP_013234129_1]

9. 2-Acyl-sn-glycero-3-phosphoethanolamine (n-C14:0) transporter via facilitated diffusion (periplasm) (2AGPE140tipp)
   2-Acyl-sn-glycero-3-phosphoethanolamine (n-C14:0) [periplasm] => 2-Acyl-sn-glycero-3-phosphoethanolamine (n-C14:0) [cytosol]
   Genes: lplT [WP_013234129_1]

10. 2-Acyl-sn-glycero-3-phosphoethanolamine (n-C14:1) transporter via facilitated diffusion (periplasm) (2AGPE141tipp)
   2-Acyl-sn-glycero-3-phosphoethanolamine (n-C14:1) [periplasm] => 2-Acyl-sn-glycero-3-phosphoethanolamine (n-C14:1) [cytosol]
   Genes: lplT [WP_013234129_1]

11. 2-Acyl-sn-glycero-3-phosphoethanolamine (n-C16:0) transporter via facilitated diffusion (periplasm) (2AGPE160tipp)
   2-Acyl-sn-glycero-3-phosphoethanolamine (n-C16:0) [periplasm] => 2-Acyl-sn-glycero-3-phosphoethanolamine (n-C16:0) [cytosol]
   Genes: lplT [WP_013234129_1]

12. 2-Acyl-sn-glycero-3-phosphoethanolamine (n-C16:1) transporter via facilitated diffusion (periplasm) (2AGPE161tipp)
   2-Acyl-sn-glycero-3-phosphoethanolamine (n-C16:1) [periplasm] => 2-Acyl-sn-glycero-3-phosphoethanolamine (n-C16:1) [cytosol]
   Genes: lplT [WP_013234129_1]

13. 2-Acyl-sn-glycero-3-phosphoethanolamine (n-C18:0) transporter via facilitated diffusion (periplasm) (2AGPE180tipp)
   2-Acyl-sn-glycero-3-phosphoethanolamine (n-C18:0) [periplasm] => 2-Acyl-sn-glycero-3-phosphoethanolamine (n-C18:0) [cytosol]
   Genes: lplT [WP_013234129_1]

14. 2-Acyl-sn-glycero-3-phosphoethanolamine (n-C18:1) transporter via facilitated diffusion (periplasm) (2AGPE181tipp)
   2-Acyl-sn-glycero-3-phosphoethanolamine (n-C18:1) [periplasm] => 2-Acyl-sn-glycero-3-phosphoethanolamine (n-C18:1) [cytosol]
   Genes: lplT [WP_013234129_1]

15. 2-Acyl-sn-glycero-3-phosphoglycerol (n-C12:0) transporter via facilitated diffusion (periplasm) (2AGPG120tipp)
   2-Acyl-sn-glycero-3-phosphoglycerol (n-C12:0) [periplasm] => 2-Acyl-sn-glycero-3-phosphoglycerol (n-C12:0) [cytosol]
   Genes: lplT [WP_013234129_1]

16. 2-Acyl-sn-glycero-3-phosphoglycerol (n-C14:0) transporter via facilitated diffusion (periplasm) (2AGPG140tipp)
   2-Acyl-sn-glycero-3-phosphoglycerol (n-C14:0) [periplasm] => 2-Acyl-sn-glycero-3-phosphoglycerol (n-C14:0) [cytosol]
   Genes: lplT [WP_013234129_1]

17. 2-Acyl-sn-glycero-3-phosphoglycerol (n-C14:1) transporter via facilitated diffusion (periplasm) (2AGPG141tipp)
   2-Acyl-sn-glycero-3-phosphoglycerol (n-C14:1) [periplasm] => 2-Acyl-sn-glycero-3-phosphoglycerol (n-C14:1) [cytosol]
   Genes: lplT [WP_013234129_1]

18. 2-Acyl-sn-glycero-3-phosphoglycerol (n-C16:0) transporter via facilitated diffusion (periplasm) (2AGPG160tipp)
   2-Acyl-sn-glycero-3-phosphoglycerol (n-C16:0) [periplasm] => 2-Acyl-sn-glycero-3-phosphoglycerol (n-C16:0) [cytosol]
   Genes: lplT [WP_013234129_1]

19. 2-Acyl-sn-glycero-3-phosphoglycerol (n-C16:1) transporter via facilitated diffusion (periplasm) (2AGPG161tipp)
   2-Acyl-sn-glycero-3-phosphoglycerol (n-C16:1) [periplasm] => 2-Acyl-sn-glycero-3-phosphoglycerol (n-C16:1) [cytosol]
   Genes: lplT [WP_013234129_1]

20. 2-Acyl-sn-glycero-3-phosphoglycerol (n-C18:0) transporter via facilitated diffusion (periplasm) (2AGPG180tipp)
   2-Acyl-sn-glycero-3-phosphoglycerol (n-C18:0) [periplasm] => 2-Acyl-sn-glycero-3-phosphoglycerol (n-C18:0) [cytosol]
   Genes: lplT [WP_013234129_1]

21. 2-Acyl-sn-glycero-3-phosphoglycerol (n-C18:1) transporter via facilitated diffusion (periplasm) (2AGPG181tipp)
   2-Acyl-sn-glycero-3-phosphoglycerol (n-C18:1) [periplasm] => 2-Acyl-sn-glycero-3-phosphoglycerol (n-C18:1) [cytosol]
   Genes: lplT [WP_013234129_1]

22. 2DHGLCNkt tpp (2DHGLCNkt_tpp)
   H+ [periplasm] + 2-Dehydro-D-gluconate [periplasm] => H+ [cytosol] + 2-Dehydro-D-gluconate [cytosol]

23. 3,4DHBZ1t LPAREN pp RPAREN (3_4DHBZ1t_pp)
   H+ [periplasm] + 3,4-Dihydroxybenzoate [periplasm] <=> H+ [cytosol] + 3,4-Dihydroxybenzoate [cytosol]
   Genes: ACP92_RS05570 [WP_013233144_1]

24. DHCINM transport via diffusion   periplasm (34DHCINMtpp)
   3,4-Dihydroxy-trans-cinnamate [periplasm] <=> 3,4-Dihydroxy-trans-cinnamate [cytosol]

25. H+/Isovalerate symport (periplasm) (3MBt2pp)
   H+ [periplasm] + 3-Methylbutanoic acid [periplasm] => H+ [cytosol] + 3-Methylbutanoic acid [cytosol]
   Genes: ACP92_RS03215 [WP_013232680_1]

26. Na+/Isovalerate symport (periplasm) (3MBt4pp)
   Sodium [periplasm] + 3-Methylbutanoic acid [periplasm] => Sodium [cytosol] + 3-Methylbutanoic acid [cytosol]
   Genes: ACP92_RS03215 [WP_013232680_1]

27. 3OXOADPt LPAREN pp RPAREN (3OXOADPt_pp)
   H+ [periplasm] + 3-Oxoadipate [periplasm] <=> H+ [cytosol] + 3-Oxoadipate [cytosol]
   Genes: ACP92_RS16790 [WP_013235304_1]

28. 4 hydroxyphenylacetate transport in via proton symport periplasm (4HOXPACt2pp)
   H+ [periplasm] + 4-Hydroxyphenylacetate [periplasm] => H+ [cytosol] + 4-Hydroxyphenylacetate [cytosol]
   Genes: ACP92_RS02920 [WP_013232620_1] or ACP92_RS05775 [WP_013233185_1] or ACP92_RS11215 [WP_013234230_1] or ACP92_RS21095 [WP_013236157_1] or ACP92_RS22200 [WP_013236371_1] or ACP92_RS14885 [WP_041310937_1]

29. Acetate reversible transport via proton symport (periplasm) (ACt2rpp)
   Acetate [periplasm] + H+ [periplasm] <=> Acetate [cytosol] + H+ [cytosol]
   Genes: ACP92_RS03215 [WP_013232680_1] or ACP92_RS13070 [WP_013234592_1]

30. Na+/Acetate symport (periplasm) (ACt4pp)
   Acetate [periplasm] + Sodium [periplasm] <=> Acetate [cytosol] + Sodium [cytosol]
   Genes: ACP92_RS03215 [WP_013232680_1]

31. Adenine transport via proton symport (reversible) (periplasm) (ADEt2rpp)
   Adenine [periplasm] + H+ [periplasm] <=> Adenine [cytosol] + H+ [cytosol]
   Genes: ACP92_RS16285 [WP_013235206_1]

32. 2-oxoglutarate reversible transport via symport (periplasm) (AKGt2rpp)
   2-Oxoglutarate [periplasm] + H+ [periplasm] <=> 2-Oxoglutarate [cytosol] + H+ [cytosol]
   Genes: tcuC [WP_013233477_1] or ACP92_RS16790 [WP_013235304_1]

33. D-alanyl-D-alanine (DalaDala) transport via ABC system (periplasm) (ALAALAabcpp)
   ATP [cytosol] + H2O [cytosol] + D-Alanyl-D-alanine [periplasm] => ADP [cytosol] + D-Alanyl-D-alanine [cytosol] + H+ [cytosol] + Phosphate [cytosol]
   Genes: (ACP92_RS07835 [WP_013233578_1] and ACP92_RS07845 [WP_013233580_1] and ACP92_RS07850 [WP_013233581_1] and ACP92_RS07860 [WP_013233582_1] and ACP92_RS15915 [WP_013235127_1]) or (ACP92_RS07835 [WP_013233578_1] and ACP92_RS07850 [WP_013233581_1] and ACP92_RS07860 [WP_013233582_1] and ACP92_RS15910 [WP_013235126_1] and ACP92_RS15915 [WP_013235127_1]) or (ACP92_RS07835 [WP_013233578_1] and ACP92_RS07860 [WP_013233582_1] and ACP92_RS15905 [WP_013235125_1] and ACP92_RS15910 [WP_013235126_1] and ACP92_RS15915 [WP_013235127_1])

34. Allantoin transport in via proton symport (periplasm) (ALLTNt2rpp)
   Allantoin [periplasm] + H+ [periplasm] <=> Allantoin [cytosol] + H+ [cytosol]
   Genes: ACP92_RS21220 [WP_013236182_1]

35. L-arginine transport via ABC system (periplasm) (ARGabcpp), EC 3.6.3.21
   ATP [cytosol] + H2O [cytosol] + L-Arginine [periplasm] => ADP [cytosol] + L-Arginine [cytosol] + H+ [cytosol] + Phosphate [cytosol]
   Genes: ACP92_RS00320 [WP_013232150_1] and ACP92_RS11410 [WP_013234265_1]

36. Arsenite transporter via sodium antiport (periplasm) (ASO3t4pp)
   Arsenite [cytosol] + Sodium [periplasm] => Sodium [cytosol] + Arsenite [periplasm]

37. Arsenate reversible transport via symport (periplasm) (ASO4rt2rpp)
   H+ [periplasm] + Arsenate [periplasm] <=> Arsenate [cytosol] + H+ [cytosol]
   Genes: ACP92_RS10365 [WP_013234063_1]

38. L-aspartate transport via ABC system (periplasm) (ASPabcpp), EC 3.6.3.21
   ATP [cytosol] + H2O [cytosol] + L-Aspartate [periplasm] => ADP [cytosol] + L-Aspartate [cytosol] + H+ [cytosol] + Phosphate [cytosol]
   Genes: (gltK [WP_013235460_1] and ACP92_RS17515 [WP_013235461_1] and WP_013235463.1 and ACP92_RS19190 [WP_013235792_1]) or (ACP92_RS17515 [WP_013235461_1] and WP_013235463.1 and ACP92_RS19190 [WP_013235792_1] and ACP92_RS19195 [WP_013235793_1])

39. Aspartate transport via proton symport (2 H) (periplasm) (ASPt2_2pp)
   L-Aspartate [periplasm] + 2 H+ [periplasm] => L-Aspartate [cytosol] + 2 H+ [cytosol]
   Genes: ACP92_RS13070 [WP_013234592_1]

40. L-aspartate transport in via proton symport (periplasm) (ASPt2pp)
   L-Aspartate [periplasm] + H+ [periplasm] => L-Aspartate [cytosol] + H+ [cytosol]
   Genes: ACP92_RS19040 [WP_013235764_1]

41. Butanol transport via proton symport (periplasm) (BTOHt2rpp)
   H+ [periplasm] + Butanol [periplasm] <=> H+ [cytosol] + Butanol [cytosol]

42. Butanesulfonate transport via ABC system (periplasm) (BUTSO3abcpp)
   ATP [cytosol] + H2O [cytosol] + Butanesulfonate [periplasm] => ADP [cytosol] + Butanesulfonate [cytosol] + H+ [cytosol] + Phosphate [cytosol]
   Genes: (ACP92_RS01860 [WP_013232420_1] and ACP92_RS01865 [WP_013232421_1] and ACP92_RS16620 [WP_013235268_1]) or (ACP92_RS03255 [WP_013232688_1] and ssuC [WP_013233664_1] and ACP92_RS08175 [WP_041310463_1]) or (ssuC [WP_013233664_1] and ACP92_RS22320 [WP_013236395_1] and ACP92_RS08175 [WP_041310463_1])

43. Butyrate transport via proton symport, reversible (periplasm) (BUTt2rpp)
   Butyrate (n-C4:0) [periplasm] + H+ [periplasm] <=> Butyrate (n-C4:0) [cytosol] + H+ [cytosol]
   Genes: ACP92_RS03215 [WP_013232680_1]

44. Butyrate transport via sodium symport (periplasm) (BUTt4pp)
   Butyrate (n-C4:0) [periplasm] + Sodium [periplasm] => Butyrate (n-C4:0) [cytosol] + Sodium [cytosol]
   Genes: ACP92_RS03215 [WP_013232680_1]

45. Benzaldehyde transport in via proton symport (periplasm) (BZALt2pp)
   H+ [periplasm] + Benzaldehyde [periplasm] => H+ [cytosol] + Benzaldehyde [cytosol]

46. Benzoate transport in via proton symport (periplasm) (BZt1pp)
   H+ [periplasm] + Benzoate [periplasm] => H+ [cytosol] + Benzoate [cytosol]
   Genes: ACP92_RS06545 [WP_013233334_1] or ACP92_RS13070 [WP_013234592_1]

47. L-Cysteinylglycine (Cys-Gly) transport via ABC system (periplasm) (CGLYabcpp)
   ATP [cytosol] + H2O [cytosol] + Cys-Gly [periplasm] => ADP [cytosol] + Cys-Gly [cytosol] + H+ [cytosol] + Phosphate [cytosol]
   Genes: (ACP92_RS07835 [WP_013233578_1] and ACP92_RS07845 [WP_013233580_1] and ACP92_RS07850 [WP_013233581_1] and ACP92_RS07860 [WP_013233582_1] and ACP92_RS15915 [WP_013235127_1]) or (ACP92_RS07835 [WP_013233578_1] and ACP92_RS07850 [WP_013233581_1] and ACP92_RS07860 [WP_013233582_1] and ACP92_RS15910 [WP_013235126_1] and ACP92_RS15915 [WP_013235127_1]) or (ACP92_RS07835 [WP_013233578_1] and ACP92_RS07860 [WP_013233582_1] and ACP92_RS15905 [WP_013235125_1] and ACP92_RS15910 [WP_013235126_1] and ACP92_RS15915 [WP_013235127_1])

48. Choline transport via ABC system (periplasm) (CHLabcpp)
   ATP [cytosol] + H2O [cytosol] + Choline [periplasm] => ADP [cytosol] + Choline [cytosol] + H+ [cytosol] + Phosphate [cytosol]
   Genes: (ACP92_RS08495 [WP_013233725_1] and ACP92_RS08500 [WP_013233726_1] and ACP92_RS08510 [WP_013233728_1]) or (ACP92_RS08500 [WP_013233726_1] and ACP92_RS08505 [WP_013233727_1] and ACP92_RS08510 [WP_013233728_1])

49. CITt kt (CITt_kt)
   Citrate [periplasm] + H+ [periplasm] => Citrate [cytosol] + H+ [cytosol]
   Genes: ACP92_RS01150 [WP_013232281_1] or ACP92_RS11080 [WP_048348538_1]

50. CO2 transporter via diffusion (periplasm) (CO2tpp)
   CO2 [periplasm] <=> CO2 [cytosol]
   Genes: none (spontaneous)

51. Conyferyl alcohol transport via diffusion   periplasm (CONFRLtpp)
   Coniferol [periplasm] <=> Coniferol [cytosol]

52. L-carnitine transport via ABC system (periplasm) (CRNabcpp)
   ATP [cytosol] + H2O [cytosol] + L-Carnitine [periplasm] => ADP [cytosol] + L-Carnitine [cytosol] + H+ [cytosol] + Phosphate [cytosol]
   Genes: (ACP92_RS08495 [WP_013233725_1] and ACP92_RS08500 [WP_013233726_1] and ACP92_RS08510 [WP_013233728_1]) or (ACP92_RS08500 [WP_013233726_1] and ACP92_RS08505 [WP_013233727_1] and ACP92_RS08510 [WP_013233728_1])

53. L-carnitine outward transport (H+ antiport) (CRNt2rpp)
   L-Carnitine [periplasm] + H+ [periplasm] <=> L-Carnitine [cytosol] + H+ [cytosol]
   Genes: ACP92_RS00050 [WP_013232096_1] or ACP92_RS11090 [WP_013234206_1] or ACP92_RS18665 [WP_013235687_1] or ACP92_RS18730 [WP_013235702_1]

54. D-carnitine outward transport (H+ antiport) (CRNDt2rpp)
   D-Carnitine [periplasm] + H+ [periplasm] <=> D-Carnitine [cytosol] + H+ [cytosol]
   Genes: ACP92_RS00050 [WP_013232096_1] or ACP92_RS11090 [WP_013234206_1] or ACP92_RS18665 [WP_013235687_1] or ACP92_RS18730 [WP_013235702_1]

55. Chromate transport via ABC system (periplasm) (CRO4abcpp)
   ATP [cytosol] + H2O [cytosol] + Chromate [periplasm] => ADP [cytosol] + H+ [cytosol] + Phosphate [cytosol] + Chromate [cytosol]
   Genes: ACP92_RS08150 [WP_013233660_1] and cysT [WP_013233668_1] and cysW [WP_013233669_1] and ACP92_RS08205 [WP_013233670_1]

56. Crotonobetaine transport via ABC system (periplasm) (CTBTabcpp)
   ATP [cytosol] + H2O [cytosol] + Crotonobetaine [periplasm] => ADP [cytosol] + Crotonobetaine [cytosol] + H+ [cytosol] + Phosphate [cytosol]

57. Cronobetaine outward transport (H+ antiport) (CTBTt2rpp)
   Crotonobetaine [periplasm] + H+ [periplasm] <=> Crotonobetaine [cytosol] + H+ [cytosol]
   Genes: ACP92_RS00050 [WP_013232096_1] or ACP92_RS11090 [WP_013234206_1] or ACP92_RS18665 [WP_013235687_1] or ACP92_RS18730 [WP_013235702_1]

58. D-alanine transport in via proton symport (periplasm) (DALAt2pp)
   D-Alanine [periplasm] + H+ [periplasm] => D-Alanine [cytosol] + H+ [cytosol]

59. Ethanesulfonate transport via ABC system (periplasm) (ETHSO3abcpp)
   ATP [cytosol] + H2O [cytosol] + Ethanesulfonate [periplasm] => ADP [cytosol] + Ethanesulfonate [cytosol] + H+ [cytosol] + Phosphate [cytosol]
   Genes: (ACP92_RS01860 [WP_013232420_1] and ACP92_RS01865 [WP_013232421_1] and ACP92_RS16620 [WP_013235268_1]) or (ACP92_RS03255 [WP_013232688_1] and ssuC [WP_013233664_1] and ACP92_RS08175 [WP_041310463_1]) or (ACP92_RS08160 [WP_013233662_1] and ssuC [WP_013233664_1] and ACP92_RS08175 [WP_041310463_1]) or (ssuC [WP_013233664_1] and ACP92_RS22320 [WP_013236395_1] and ACP92_RS08175 [WP_041310463_1]) or (ACP92_RS11625 [WP_013234307_1] and ACP92_RS11630 [WP_013234308_1] and tauA [WP_013234309_1])

60. Ethanol reversible transport via diffusion (periplasm) (ETOHtrpp)
   Ethanol [periplasm] <=> Ethanol [cytosol]
   Genes: none (spontaneous)

61. Fatty-acid--CoA ligase (isobutanoate transport via vectoral Co-A coupling) (FACOAL40It2pp)
   ATP [cytosol] + Coenzyme A [cytosol] + H+ [periplasm] + Isobutyrate [periplasm] => AMP [cytosol] + H+ [cytosol] + Diphosphate [cytosol] + Isobutyryl-CoA [cytosol]
   Genes: ACP92_RS13650 [WP_013234703_1]

62. Fatty-acid--CoA ligase (butanoate transport via vectoral Co-A coupling) (FACOAL40t2pp)
   ATP [cytosol] + Coenzyme A [cytosol] + Butyrate (n-C4:0) [periplasm] + H+ [periplasm] => AMP [cytosol] + Butanoyl-CoA [cytosol] + H+ [cytosol] + Diphosphate [cytosol]
   Genes: ACP92_RS13650 [WP_013234703_1]

63. Fatty-acid--CoA ligase (isovalerate transport via vectoral Co-A coupling) (FACOAL50It2pp)
   ATP [cytosol] + Coenzyme A [cytosol] + H+ [periplasm] + 3-Methylbutanoic acid [periplasm] => AMP [cytosol] + H+ [cytosol] + Diphosphate [cytosol] + Isovaleryl-CoA [cytosol]
   Genes: ACP92_RS13650 [WP_013234703_1]

64. Iron (II) transport via ABC system (GTP) (periplasm) (FE2Gabcpp)
   GTP [cytosol] + H2O [cytosol] + Fe2+ [periplasm] => Fe2+ [cytosol] + GDP [cytosol] + H+ [cytosol] + Phosphate [cytosol]
   Genes: era [WP_013233934_1]

65. Iron (III) transport via ABC system (GTP) (periplasm) (FE3Gabcpp)
   GTP [cytosol] + H2O [cytosol] + Fe3+ [periplasm] => Fe3+ [cytosol] + GDP [cytosol] + H+ [cytosol] + Phosphate [cytosol]
   Genes: era [WP_013233934_1]

66. Enterochelin transport2 via ABC system periplasm (FEENTER2tpp)
   ATP [cytosol] + Enterochelin [cytosol] + H2O [cytosol] => ADP [cytosol] + H+ [cytosol] + Phosphate [cytosol] + Enterochelin [periplasm]
   Genes: ACP92_RS15250 [WP_041310954_1]

67. Enterochelin transport (secretion) (FEENTERtpp)
   Enterochelin [cytosol] + H+ [periplasm] => H+ [cytosol] + Enterochelin [periplasm]
   Genes: ACP92_RS13580 [WP_048348572_1]

68. Formamide transport (FOAMtrpp)
   Formamide [cytosol] <=> Formamide [periplasm]

69. Fumarate transport via proton symport (2 H) (periplasm) (FUMt2_2pp)
   Fumarate [periplasm] + 2 H+ [periplasm] => Fumarate [cytosol] + 2 H+ [cytosol]
   Genes: ACP92_RS13070 [WP_013234592_1]

70. Sn-glycerol-3-phosphocholine transport via ABC system (periplasm) (G3PCabcpp)
   ATP [cytosol] + H2O [cytosol] + Sn-Glycero-3-phosphocholine [periplasm] => ADP [cytosol] + Sn-Glycero-3-phosphocholine [cytosol] + H+ [cytosol] + Phosphate [cytosol]
   Genes: ACP92_RS18890 [WP_013235732_1] and ugpE [WP_013235733_1] and ugpA [WP_013235734_1] and ugpB [WP_013235735_1]

71. Sn-glycerol-3-phosphoethanolamine transport via ABC system (periplasm) (G3PEabcpp)
   ATP [cytosol] + H2O [cytosol] + Sn-Glycero-3-phosphoethanolamine [periplasm] => ADP [cytosol] + Sn-Glycero-3-phosphoethanolamine [cytosol] + H+ [cytosol] + Phosphate [cytosol]
   Genes: ACP92_RS18890 [WP_013235732_1] and ugpE [WP_013235733_1] and ugpA [WP_013235734_1] and ugpB [WP_013235735_1]

72. Sn-glycerol-3-phosphoglycerol transport via ABC system (periplasm) (G3PGabcpp)
   ATP [cytosol] + H2O [cytosol] + Glycerophosphoglycerol [periplasm] => ADP [cytosol] + Glycerophosphoglycerol [cytosol] + H+ [cytosol] + Phosphate [cytosol]
   Genes: ACP92_RS18890 [WP_013235732_1] and ugpE [WP_013235733_1] and ugpA [WP_013235734_1] and ugpB [WP_013235735_1]

73. Sn-glycerol-3-phosphoethanolamine transport via ABC system (periplasm) (G3PIabcpp)
   ATP [cytosol] + H2O [cytosol] + Sn-Glycero-3-phospho-1-inositol [periplasm] => ADP [cytosol] + Sn-Glycero-3-phospho-1-inositol [cytosol] + H+ [cytosol] + Phosphate [cytosol]
   Genes: ACP92_RS18890 [WP_013235732_1] and ugpE [WP_013235733_1] and ugpA [WP_013235734_1] and ugpB [WP_013235735_1]

74. Sn-glycerol-3-phosphoserine transport via ABC system (periplasm) (G3PSabcpp)
   ATP [cytosol] + H2O [cytosol] + Glycerophosphoserine [periplasm] => ADP [cytosol] + Glycerophosphoserine [cytosol] + H+ [cytosol] + Phosphate [cytosol]
   Genes: ACP92_RS18890 [WP_013235732_1] and ugpE [WP_013235733_1] and ugpA [WP_013235734_1] and ugpB [WP_013235735_1]

75. D-galactose transport via ABC system (periplasm) (GALabcpp), EC 3.6.3.17
   ATP [cytosol] + H2O [cytosol] + D-Galactose [periplasm] => ADP [cytosol] + D-Galactose [cytosol] + H+ [cytosol] + Phosphate [cytosol]
   Genes: (ACP92_RS05145 [WP_013233063_1] and ACP92_RS05150 [WP_013233064_1] and ACP92_RS05155 [WP_013233065_1] and yjfF [WP_013233066_1]) or (ACP92_RS05145 [WP_013233063_1] and ACP92_RS05155 [WP_013233065_1] and yjfF [WP_013233066_1] and ACP92_RS12090 [WP_013234404_1])

76. L-galactonate transport via proton symport (periplasm) (GALCTNLt2pp)
   L-Galactonate [periplasm] + H+ [periplasm] => L-Galactonate [cytosol] + H+ [cytosol]
   Genes: ACP92_RS02920 [WP_013232620_1]

77. D-galactarte transport via proton symport, reversible (periplasm) (GALCTt2rpp)
   D-Galactarate [periplasm] + H+ [periplasm] <=> D-Galactarate [cytosol] + H+ [cytosol]
   Genes: ACP92_RS15775 [WP_041310981_1]

78. D-galacturonate transport via proton symport, reversible (periplasm) (GALURt2rpp)
   D-Galacturonate [periplasm] + H+ [periplasm] <=> D-Galacturonate [cytosol] + H+ [cytosol]
   Genes: ACP92_RS15200 [WP_013234992_1] or ACP92_RS22960 [WP_013236521_1]

79. D-gluconate transport via proton symport, reversible (periplasm) (GLCNt2rpp)
   D-Gluconate [periplasm] + H+ [periplasm] <=> D-Gluconate [cytosol] + H+ [cytosol]
   Genes: ACP92_RS05440 [WP_013233120_1]

80. D-glucarate transport via proton symport, reversible (periplasm) (GLCRt2rpp)
   D-Glucarate [periplasm] + H+ [periplasm] <=> D-Glucarate [cytosol] + H+ [cytosol]
   Genes: ACP92_RS15775 [WP_041310981_1]

81. D-glucuronate transport via proton symport, reversible (periplasm) (GLCURt2rpp)
   D-Glucuronate [periplasm] + H+ [periplasm] <=> D-Glucuronate [cytosol] + H+ [cytosol]
   Genes: ACP92_RS15200 [WP_013234992_1] or ACP92_RS22960 [WP_013236521_1]

82. L-glutamine transport via ABC system (periplasm) (GLNabcpp), EC 3.6.3.21
   ATP [cytosol] + H2O [cytosol] + L-Glutamine [periplasm] => ADP [cytosol] + L-Glutamine [cytosol] + H+ [cytosol] + Phosphate [cytosol]
   Genes: (ACP92_RS00320 [WP_013232150_1] and ACP92_RS11410 [WP_013234265_1]) or (WP_013235456.1 and glnP [WP_013235457_1] and glnH [WP_013235458_1])

83. L-glutamate transport via ABC system (periplasm) (GLUabcpp), EC 3.6.3.21
   ATP [cytosol] + H2O [cytosol] + L-Glutamate [periplasm] => ADP [cytosol] + L-Glutamate [cytosol] + H+ [cytosol] + Phosphate [cytosol]
   Genes: (gltK [WP_013235460_1] and ACP92_RS17515 [WP_013235461_1] and WP_013235463.1 and ACP92_RS19190 [WP_013235792_1]) or (ACP92_RS17515 [WP_013235461_1] and WP_013235463.1 and ACP92_RS19190 [WP_013235792_1] and ACP92_RS19195 [WP_013235793_1])

84. L-glutamate transport via proton symport, reversible (periplasm) (GLUt2rpp)
   L-Glutamate [periplasm] + H+ [periplasm] <=> L-Glutamate [cytosol] + H+ [cytosol]
   Genes: ACP92_RS19040 [WP_013235764_1]

85. Glycine betaine transport via ABC system (periplasm) (GLYBabcpp)
   ATP [cytosol] + H2O [cytosol] + Glycine betaine [periplasm] => ADP [cytosol] + Glycine betaine [cytosol] + H+ [cytosol] + Phosphate [cytosol]
   Genes: (ACP92_RS08495 [WP_013233725_1] and ACP92_RS08500 [WP_013233726_1] and ACP92_RS08510 [WP_013233728_1]) or (ACP92_RS08500 [WP_013233726_1] and ACP92_RS08505 [WP_013233727_1] and ACP92_RS08510 [WP_013233728_1])

86. Glycine betaine transport via proton symport (periplasm) (GLYBt2pp)
   Glycine betaine [periplasm] + H+ [periplasm] => Glycine betaine [cytosol] + H+ [cytosol]
   Genes: ACP92_RS11090 [WP_013234206_1] or ACP92_RS18730 [WP_013235702_1]

87. Sn-Glycerol 2-phosphate transport via ABC system (periplasm) (GLYC2Pabcpp)
   ATP [cytosol] + H2O [cytosol] + Glycerol 2-phosphate [periplasm] => ADP [cytosol] + Glycerol 2-phosphate [cytosol] + H+ [cytosol] + Phosphate [cytosol]
   Genes: ACP92_RS18890 [WP_013235732_1] and ugpE [WP_013235733_1] and ugpA [WP_013235734_1] and ugpB [WP_013235735_1]

88. Sn-Glycerol 3-phosphate transport via ABC system (periplasm) (GLYC3Pabcpp), EC 3.6.3.20
   ATP [cytosol] + H2O [cytosol] + Glycerol 3-phosphate [periplasm] => ADP [cytosol] + Glycerol 3-phosphate [cytosol] + H+ [cytosol] + Phosphate [cytosol]
   Genes: ACP92_RS18890 [WP_013235732_1] and ugpE [WP_013235733_1] and ugpA [WP_013235734_1] and ugpB [WP_013235735_1]

89. D-glycerate transport via proton symport, reversible (periplasm) (GLYCAt2rpp)
   (R)-Glycerate [periplasm] + H+ [periplasm] <=> (R)-Glycerate [cytosol] + H+ [cytosol]
   Genes: ACP92_RS15775 [WP_041310981_1]

90. Glycerol transport via channel (periplasm) (GLYCtpp)
   Glycerol [cytosol] <=> Glycerol [periplasm]
   Genes: none (spontaneous)

91. Guanine transport via diffusion (periplasm) (GUAtpp)
   Guanine [periplasm] <=> Guanine [cytosol]

92. H2O transport via diffusion (periplasm) (H2Otpp)
   H2O [periplasm] <=> H2O [cytosol]
   Genes: none (spontaneous)

93. Hexanoate transport via proton symport, reversible (periplasm) (HEXt2rpp)
   H+ [periplasm] + Hexanoate (n-C6:0) [periplasm] <=> H+ [cytosol] + Hexanoate (n-C6:0) [cytosol]

94. L-histidine transport via ABC system (periplasm) (HISabcpp), EC 3.6.3.21
   ATP [cytosol] + H2O [cytosol] + L-Histidine [periplasm] => ADP [cytosol] + H+ [cytosol] + L-Histidine [cytosol] + Phosphate [cytosol]
   Genes: ACP92_RS00320 [WP_013232150_1] and ACP92_RS11410 [WP_013234265_1]

95. L-histidine reversible transport via proton symport (periplasm) (HISt2rpp)
   H+ [periplasm] + L-Histidine [periplasm] <=> H+ [cytosol] + L-Histidine [cytosol]

96. ICITt kt (ICITt_kt)
   H+ [periplasm] + Isocitrate [periplasm] <=> H+ [cytosol] + Isocitrate [cytosol]
   Genes: ACP92_RS01150 [WP_013232281_1] or ACP92_RS11080 [WP_048348538_1]

97. L-isoleucine transport via ABC system (periplasm) (ILEabcpp)
   ATP [cytosol] + H2O [cytosol] + L-Isoleucine [periplasm] => ADP [cytosol] + H+ [cytosol] + L-Isoleucine [cytosol] + Phosphate [cytosol]
   Genes: (ACP92_RS00895 [WP_013232228_1] and ACP92_RS08235 [WP_013233675_1] and livH [WP_013233676_1] and ACP92_RS08245 [WP_013233677_1] and livG [WP_013233678_1]) or (livH [WP_013233676_1] and ACP92_RS08245 [WP_013233677_1] and livG [WP_013233678_1] and ACP92_RS17300 [WP_013235409_1] and ACP92_RS08255 [WP_041310469_1]) or (ACP92_RS08880 [WP_013233791_1] and ACP92_RS08885 [WP_013233792_1] and ACP92_RS08890 [WP_013233793_1] and ACP92_RS20545 [WP_013236051_1] and ACP92_RS14660 [WP_041310922_1])

98. Isethionate transport via ABC system (periplasm) (ISETACabcpp)
   ATP [cytosol] + H2O [cytosol] + Isethionic acid [periplasm] => ADP [cytosol] + H+ [cytosol] + Isethionic acid [cytosol] + Phosphate [cytosol]
   Genes: (ACP92_RS01860 [WP_013232420_1] and ACP92_RS01865 [WP_013232421_1] and ACP92_RS16620 [WP_013235268_1]) or (ACP92_RS03255 [WP_013232688_1] and ssuC [WP_013233664_1] and ACP92_RS08175 [WP_041310463_1]) or (ACP92_RS08160 [WP_013233662_1] and ssuC [WP_013233664_1] and ACP92_RS08175 [WP_041310463_1]) or (ssuC [WP_013233664_1] and ACP92_RS22320 [WP_013236395_1] and ACP92_RS08175 [WP_041310463_1]) or (ACP92_RS11625 [WP_013234307_1] and ACP92_RS11630 [WP_013234308_1] and tauA [WP_013234309_1])